Organism: Sinocyclocheilus grahami. Proteins placed by automatic annotation (unreviewed entries).

Member: cholesterol 7-desaturase (EC 1.14.19.21). Genes: ENSSGRG00000049044.1 (A0A672S948)
  cholesterol + NADPH + O2 + H(+) = 7-dehydrocholesterol + NADP(+) + 2 H2O [RHEA:45024]
  cholesterol + NADH + O2 + H(+) = 7-dehydrocholesterol + NAD(+) + 2 H2O [RHEA:51644]

Pathway: dafachronic acid biosynthesis (steroid hormone biosynthesis) in Sinocyclocheilus grahami.
